Target: PIERCE1
Organism: Homo sapiens
Evidence: text mining, prediction, high-throughput screens or automatic expansion of pathway diagrams; not curated as such by hand
Identifier: Q5BN46
Protein name: Piercer of microtubule wall 1 protein

Text-mined or predicted regulation:
1. TP53 (Cellular tumor antigen p53) induces transcription of PIERCE1 [ExTRI; PMID 21159655]

Intercellular roles and location: intracellular